DTDP-L-rhamnose biosynthesis in Bombella intestini

Class: Carbohydrate biosynthesis. Proteins placed by automatic annotation (unreviewed entries).

Member: dTDP-4-dehydrorhamnose 3,5-epimerase (EC 5.1.3.13). Genes: AL01_07345 (A0A1S8GNY3)
  dTDP-4-dehydro-6-deoxy-alpha-D-glucose = dTDP-4-dehydro-beta-L-rhamnose [RHEA:16969]
Member: dTDP-4-dehydrorhamnose reductase (EC 1.1.1.133). Genes: AL01_07340 (A0A1S8GNT9)
  dTDP-beta-L-rhamnose + NADP(+) = dTDP-4-dehydro-beta-L-rhamnose + NADPH + H(+) [RHEA:21796]
